Selenocysteinyl-tRNA(Sec) biosynthesis in Serpentinimonas raichei

Class: Aminoacyl-tRNA biosynthesis. Proteins placed by automatic annotation (unreviewed entries).

Sub-pathway: L-seryl-tRNA(Sec) from L-serine and tRNA(Sec)
Step 1 of 1: serine--tRNA ligase (EC 6.1.1.11). Genes: serS (SRAA_1233, A0A060NIE4)
  tRNA(Ser) + L-serine + ATP = L-seryl-tRNA(Ser) + AMP + diphosphate + H(+) [RHEA:12292]
  tRNA(Sec) + L-serine + ATP = L-seryl-tRNA(Sec) + AMP + diphosphate + H(+) [RHEA:42580]
